Organism: Oryza sativa ssp. indica
Source: MapMan bin assignment (PLAZA 5.0)

Genes assigned to this bin (2):
- OsR498G0917361700.01
- OsR498G1120262500.01

MapMan bin: Cellular respiration > tricarboxylic acid cycle > succinate dehydrogenase complex > assembly > flavinylation factor (SDHAF2)
Identifier: 2.3.6.2.1
Parent bin: Cellular respiration > tricarboxylic acid cycle > succinate dehydrogenase complex > assembly
